Teichoic acid biosynthesis in Lactobacillus ultunensis DSM 16047

Class: Cell wall biogenesis. Proteins placed by automatic annotation (unreviewed entries).

Member: N-acetylglucosaminyldiphosphoundecaprenol N-acetyl-beta-D-mannosaminyltransferase (EC 2.4.1.187). Genes: tagA (HMPREF0548_0552, C2ELK6)
  UDP-N-acetyl-alpha-D-mannosamine + N-acetyl-alpha-D-glucosaminyl-di-trans,octa-cis-undecaprenyl diphosphate = N-acetyl-beta-D-mannosaminyl-(1->4)-N-acetyl-alpha-D-glucosaminyl di-trans,octa-cis-undecaprenyl diphosphate + UDP + H(+) [RHEA:16053]
